One subsystem of EMBL GEMs Acetobacter nitrogenifigens DSM 23921 LMG 23498, a genome-scale metabolic model of Acetobacter nitrogenifigens DSM 23921 LMG 23498: 3 reactions and 3 genes.
The model file names no subsystems; reactions are grouped by the subsystem or pathway that their identifiers have in BiGG, VMH, KEGG or MetaCyc, so a group may be only a fragment of its pathway.

1. Choline dehydrogenase, EC 1.1.1.1
   Choline + Nicotinamide adenine dinucleotide -> Betaine aldehyde + H+ + Nicotinamide adenine dinucleotide - reduced  (cytosol)
   Genes: WP_026397698.1

2. D amino acid oxidase, EC 1.4.3.3
   D-Alanine + H2O + O2 -> Hydrogen peroxide + Ammonium + Pyruvate  (cytosol)
   Genes: WP_051292312.1

3. G glutamyltransferase, EC 2.3.2.2
   L-Alanine + Reduced glutathione -> Cys-Gly + 5 L Glutamyl L alanine  (cytosol)
   Genes: WP_084440770.1

Genes: WP_026397698.1, WP_051292312.1, WP_084440770.1

Subsystem: Other Amino Acid Metabolism